A KEGG organism pathway
Organism: Mycetocola zhujimingii (Prokaryotes > Bacteria > Actinomycetota > Mycetocola)
Derived from the reference map by orthology, which does not show that the pathway is active here.

## Genes
  C3E77_04265: undecaprenyl-phosphate alpha-N-acetylglucosaminyl 1-phosphate transferase [K02851; EC 2.7.8.33, 2.7.8.35]

The pathway described above: O-Antigen repeat unit biosynthesis - Mycetocola zhujimingii
KEGG pathway myl00542
Class: Metabolism > Glycan biosynthesis and metabolism
